DNA replication in Columba livia

Class: Genetic information processing. Proteins placed by automatic annotation (unreviewed entries).

Member: ribonucleoside-diphosphate reductase (EC 1.17.4.1). Genes: RRM1 (A306_00013525, A0A2I0LPK4)
  a 2'-deoxyribonucleoside 5'-diphosphate + [thioredoxin]-disulfide + H2O = a ribonucleoside 5'-diphosphate + [thioredoxin]-dithiol [RHEA:23252]
